GDP-alpha-D-mannose biosynthesis in Fusarium ambrosium

Class: Nucleotide-sugar biosynthesis. Proteins placed by automatic annotation (unreviewed entries).

Sub-pathway: alpha-D-mannose 1-phosphate from D-fructose 6-phosphate
Step 1 of 2: mannose-6-phosphate isomerase (EC 5.3.1.8). Genes: CDV31_012413 (A0A428TA31), CDV31_010291 (A0A428TPC0)
  D-mannose 6-phosphate = D-fructose 6-phosphate [RHEA:12356]
Step 2 of 2: phosphomannomutase (EC 5.4.2.8). Genes: CDV31_005911 (A0A428UGR9)
  alpha-D-mannose 1-phosphate = D-mannose 6-phosphate [RHEA:11140]

Sub-pathway: GDP-alpha-D-mannose from alpha-D-mannose 1-phosphate (GTP route)
Step 1 of 1: mannose-1-phosphate guanylyltransferase (EC 2.7.7.13). Genes: CDV31_009503 (A0A428TU67)
  alpha-D-mannose 1-phosphate + GTP + H(+) = GDP-alpha-D-mannose + diphosphate [RHEA:15229]
